Solute transport > primary active transport > V-type ATPase complex > peripheral V1 subcomplex > subunit D
Solanum tuberosum, MapMan bin assignment (Mercator4 v7, UniTato)

Identifier: 24.1.1.2.4
Parent bin: Solute transport > primary active transport > V-type ATPase complex > peripheral V1 subcomplex

Genes assigned to this bin (4):
- Soltu.DM.01G028610
- Soltu.DM.07G005990
- Soltu.DM.09G012380
- Sotub06g012770
